Pentose and glucuronate interconversion in Rhizobium aethiopicum

Class: Carbohydrate metabolism. Proteins placed by automatic annotation (unreviewed entries).

Member: glucuronate isomerase (EC 5.3.1.12). Genes: GGD53_005548 (A0A7W6VS80)
  D-glucuronate = D-fructuronate [RHEA:13049]
Member: mannonate dehydratase (EC 4.2.1.8). Genes: uxuA (GGD53_001966, A0A7W6MFM5), GGD53_002785 (A0A7W6MIL1)
  D-mannonate = 2-dehydro-3-deoxy-D-gluconate + H2O [RHEA:20097]
